Thyroid cancer - Globicephala melas (long-finned pilot whale)
KEGG pathway gmf05216
Organism: Globicephala melas (long-finned pilot whale) (Eukaryotes > Animals > Mammals > Artiodactyla)
Derived from the reference map by orthology, which does not show that the pathway is active here.
Class: Human Diseases > Cancer: specific types

Interactions and regulation (reference wiring, genes placed by orthology)
* RET/CCDC6/NCOA4 acts indirectly on HRAS/KRAS/NRAS.
* HRAS/KRAS/NRAS activates BRAF.
* BRAF activates MAP2K1/MAP2K2 by phosphorylation.
* MAP2K1/MAP2K2 activates MAPK1/MAPK3 by phosphorylation.
* NTRK1 group (NTRK1, TPR, TFG, 115844604 [TPM3]) acts indirectly on HRAS/KRAS/NRAS.
* PPARG/PAX8 binds RXRA/RXRB/RXRG.
* TP53 has lost its interaction with CDKN1A, GADD45G/GADD45B/GADD45A, BAX, BAK1, DDB2 and POLK.
* CTNNB1 dissociates from CDH1.
* CTNNB1 activates TCF7/TCF7L2/LEF1.
* TCF7/TCF7L2/LEF1 induces expression of MYC and CCND1.

Genes
* CTNNB1 (115846904): catenin beta 1 [K02105]
* BAX (115862184): apoptosis regulator BAX [K02159]
* TCF7 (115860129): transcription factor 7 [K02620]
* HRAS (115849552): (RefSeq) GTPase HRas isoform X1 [K02833]
* NTRK1 (115844700): neurotrophic tyrosine kinase receptor type 1 [K03176; EC 2.7.10.1]
* POLK (115846799): DNA polymerase kappa [K03511; EC 2.7.7.7]
* BRAF (115851757): B-Raf proto-oncogene serine/threonine-protein kinase [K04365; EC 2.7.11.1]
* MAP2K1 (115862891): mitogen-activated protein kinase kinase 1 [K04368; EC 2.7.12.2]
* MAP2K2 (115865036): mitogen-activated protein kinase kinase 2 [K04369; EC 2.7.12.2]
* MAPK1 (115841907): mitogen-activated protein kinase 1/3 [K04371; EC 2.7.11.24]
* MAPK3 (115861165): mitogen-activated protein kinase 1/3 [K04371; EC 2.7.11.24]
* MYC (115863233): Myc proto-oncogene protein [K04377]
* GADD45G (115840078): growth arrest and DNA-damage-inducible protein [K04402]
* GADD45B (115846604): growth arrest and DNA-damage-inducible protein [K04402]
* GADD45A (115858245): growth arrest and DNA-damage-inducible protein [K04402]
* TP53 (115855875): tumor protein p53 [K04451]
* TCF7L2 (115844969): transcription factor 7-like 2 [K04491]
* LEF1 (115857233): lymphoid enhancer-binding factor 1 [K04492]
* CCND1 (115840411): G1/S-specific cyclin-D1 [K04503]
* RET (115845745): proto-oncogene tyrosine-protein kinase Ret [K05126; EC 2.7.10.1]
* CDH1 (115856898): cadherin 1, type 1, E-cadherin [K05689]
* CDKN1A (115860762): cyclin-dependent kinase inhibitor 1A [K06625]
* KRAS (115839163): (RefSeq) GTPase KRas isoform X2 [K07827]
* NRAS (115859783): (RefSeq) GTPase NRas [K07828]
* RXRA (115842941): retinoid X receptor alpha [K08524]
* RXRB (115850287): retinoid X receptor beta [K08525]
* RXRG (115847967): retinoid X receptor gamma [K08526]
* PPARG (132593255): peroxisome proliferator-activated receptor gamma [K08530]
* CCDC6 (115845732): coiled-coil domain-containing protein 6 [K09288]
* NCOA4 (115845826): nuclear receptor coactivator 4 [K09289]
* 115844604: tropomyosin 3 [K09290]
* TPR (115861844): nucleoprotein TPR [K09291]
* TFG (115855637): protein TFG [K09292]
* PAX8 (115842540): paired box protein 8 [K09293]
* DDB2 (115857474): DNA damage-binding protein 2 [K10140]
* BAK1 (115860821): Bcl-2 homologous antagonist/killer [K14021]
